Organism: Actinomyces urogenitalis DSM 15434. Proteins placed by automatic annotation (unreviewed entries).

Other members. Genes: rfbD (HMPREF0058_2141, C0W8E7)

Pathway: dTDP-L-rhamnose biosynthesis (carbohydrate biosynthesis) in Actinomyces urogenitalis DSM 15434.
